L-histidine biosynthesis in Phreatobacter stygius

Class: Amino-acid biosynthesis. Proteins placed by automatic annotation (unreviewed entries).

Sub-pathway: L-histidine from 5-phospho-alpha-D-ribose 1-diphosphate
Step 1 of 9: ATP phosphoribosyltransferase (EC 2.4.2.17). Genes: E8M01_16580 (A0A4D7BCB2)
  1-(5-phospho-beta-D-ribosyl)-ATP + diphosphate = 5-phospho-alpha-D-ribose 1-diphosphate + ATP [RHEA:18473]
Step 2 of 9: phosphoribosyl-ATP diphosphatase (EC 3.6.1.31). Genes: hisE (E8M01_11305, A0A4D7B265), hisE (E8M01_14015, A0A4D7B690)
  1-(5-phospho-beta-D-ribosyl)-ATP + H2O = 1-(5-phospho-beta-D-ribosyl)-5'-AMP + diphosphate + H(+) [RHEA:22828]
Step 3 of 9: phosphoribosyl-AMP cyclohydrolase (EC 3.5.4.19); phosphoribosyl-ATP diphosphatase (EC 3.6.1.31). Genes: hisI (E8M01_00210, A0A4D7AYQ3)
  1-(5-phospho-beta-D-ribosyl)-5'-AMP + H2O = 1-(5-phospho-beta-D-ribosyl)-5-[(5-phospho-beta-D-ribosylamino)methylideneamino]imidazole-4-carboxamide [RHEA:20049]
  1-(5-phospho-beta-D-ribosyl)-ATP + H2O = 1-(5-phospho-beta-D-ribosyl)-5'-AMP + diphosphate + H(+) [RHEA:22828]
Step 4 of 9: 1-(5-phosphoribosyl)-5-[(5-phosphoribosylamino)methylideneamino]imidazole-4-carboxamide isomerase (EC 5.3.1.16). Genes: hisA (E8M01_12455, A0A4D7B0D0)
  1-(5-phospho-beta-D-ribosyl)-5-[(5-phospho-beta-D-ribosylamino)methylideneamino]imidazole-4-carboxamide = 5-[(5-phospho-1-deoxy-D-ribulos-1-ylimino)methylamino]-1-(5-phospho-beta-D-ribosyl)imidazole-4-carboxamide [RHEA:15469]
Step 5 of 9: imidazole glycerol-phosphate synthase (EC 4.3.2.10). Genes: hisF (E8M01_12460, A0A4D7B5I2)
  5-[(5-phospho-1-deoxy-D-ribulos-1-ylimino)methylamino]-1-(5-phospho-beta-D-ribosyl)imidazole-4-carboxamide + L-glutamine = D-erythro-1-(imidazol-4-yl)glycerol 3-phosphate + 5-amino-1-(5-phospho-beta-D-ribosyl)imidazole-4-carboxamide + L-glutamate + H(+) [RHEA:24793]
Step 5 of 9: imidazole glycerol-phosphate synthase (EC 4.3.2.10); glutaminase (EC 3.5.1.2). Genes: hisH (E8M01_12450, A0A4D7ATS3)
  5-[(5-phospho-1-deoxy-D-ribulos-1-ylimino)methylamino]-1-(5-phospho-beta-D-ribosyl)imidazole-4-carboxamide + L-glutamine = D-erythro-1-(imidazol-4-yl)glycerol 3-phosphate + 5-amino-1-(5-phospho-beta-D-ribosyl)imidazole-4-carboxamide + L-glutamate + H(+) [RHEA:24793]
  L-glutamine + H2O = L-glutamate + NH4(+) [RHEA:15889]
Step 6 of 9: imidazoleglycerol-phosphate dehydratase (EC 4.2.1.19). Genes: hisB (E8M01_12440, A0A4D7BA51)
  D-erythro-1-(imidazol-4-yl)glycerol 3-phosphate = 3-(imidazol-4-yl)-2-oxopropyl phosphate + H2O [RHEA:11040]
Step 7 of 9: histidinol-phosphate transaminase (EC 2.6.1.9). Genes: hisC (E8M01_20350, A0A4D7AXT5), hisC (E8M01_09515, A0A4D7B102)
  L-histidinol phosphate + 2-oxoglutarate = 3-(imidazol-4-yl)-2-oxopropyl phosphate + L-glutamate [RHEA:23744]
Step 9 of 9: histidinol dehydrogenase (EC 1.1.1.23). Genes: hisD (E8M01_15325, A0A4D7AWH5)
  L-histidinol + 2 NAD(+) + H2O = L-histidine + 2 NADH + 3 H(+) [RHEA:20641]
